Organism: Vanilla planifolia
Source: MapMan bin assignment (PLAZA 5.0)

Genes assigned to this bin (1):
- HPP92_019309

MapMan bin: Protein biosynthesis > organelle machinery > mitochondrial ribosome > large ribosomal subunit proteome > component mtRPL23
Identifier: 17.7.1.1.22
Parent bin: Protein biosynthesis > organelle machinery > mitochondrial ribosome > large ribosomal subunit proteome
